Regulon: gene26135-v1.0-hybrid targets
Species: Fragaria vesca
Database: PlantRegMap
Method: promoter motif matches that lie in conserved elements or pass the FunTFBS conservation filter

Targets with a functional binding site (FunTFBS) (27):
gene15576-v1.0-hybrid, gene00996-v1.0-hybrid, gene08871-v1.0-hybrid, gene08841-v1.0-hybrid, gene34631-v1.0-hybrid, gene13709-v1.0-hybrid, gene06567-v1.0-hybrid, gene29743-v1.0-hybrid, gene12400-v1.0-hybrid, gene20615-v1.0-hybrid, gene14024-v1.0-hybrid, gene31983-v1.0-hybrid, gene28257-v1.0-hybrid, gene02220-v1.0-hybrid, gene24977-v1.0-hybrid, gene25767-v1.0-hybrid, gene08063-v1.0-hybrid, gene06522-v1.0-hybrid, gene21806-v1.0-hybrid, gene32686-v1.0-hybrid, gene27204-v1.0-hybrid, gene02001-v1.0-hybrid, gene32685-v1.0-hybrid, gene31322-v1.0-hybrid, gene17867-v1.0-hybrid,
gene05100-v1.0-hybrid, gene19965-v1.0-hybrid

Targets with a motif in a conserved element (45):
gene00326-v1.0-hybrid, gene00392-v1.0-hybrid, gene00728-v1.0-hybrid, gene02604-v1.0-hybrid, gene03232-v1.0-hybrid, gene03234-v1.0-hybrid, gene03599-v1.0-hybrid, gene05863-v1.0-hybrid, gene07532-v1.0-hybrid, gene08608-v1.0-hybrid, gene09450-v1.0-hybrid, gene09456-v1.0-hybrid, gene10642-v1.0-hybrid, gene11772-v1.0-hybrid, gene12222-v1.0-hybrid, gene13322-v1.0-hybrid, gene14130-v1.0-hybrid, gene14420-v1.0-hybrid, gene14641-v1.0-hybrid, gene15482-v1.0-hybrid, gene15542-v1.0-hybrid, gene15973-v1.0-hybrid, gene15974-v1.0-hybrid, gene16938-v1.0-hybrid, gene17951-v1.0-hybrid,
gene18593-v1.0-hybrid, gene18595-v1.0-hybrid, gene18606-v1.0-hybrid, gene19710-v1.0-hybrid, gene21117-v1.0-hybrid, gene21675-v1.0-hybrid, gene22493-v1.0-hybrid, gene22962-v1.0-hybrid, gene23280-v1.0-hybrid, gene23410-v1.0-hybrid, gene23506-v1.0-hybrid, gene23541-v1.0-hybrid, gene23955-v1.0-hybrid, gene26012-v1.0-hybrid, gene26521-v1.0-hybrid, gene26703-v1.0-hybrid, gene28353-v1.0-hybrid, gene30102-v1.0-hybrid, gene32128-v1.0-hybrid, gene34875-v1.0-hybrid
